Organism: Pheucticus melanocephalus. Proteins placed by automatic annotation (unreviewed entries).

Sub-pathway: CTP from UDP
Step 2 of 2: CTP synthase (glutamine hydrolyzing) (EC 6.3.4.2). Genes: Ctps1 (PHEMEL_R13804, A0A7K7D5A0), Ctps2 (PHEMEL_R02589, A0A7K7D8N6)
  UTP + L-glutamine + ATP + H2O = CTP + L-glutamate + ADP + phosphate + 2 H(+) [RHEA:26426]

Pathway: CTP biosynthesis via de novo pathway (pyrimidine metabolism) in Pheucticus melanocephalus.
